Carubv10002068m.g targets
Capsella rubella, PlantRegMap

Method: promoter motif matches that lie in conserved elements or pass the FunTFBS conservation filter

Targets with a functional binding site (FunTFBS) (295):
Carubv10000190m.g, Carubv10000205m.g, Carubv10000236m.g, Carubv10000237m.g, Carubv10000312m.g, Carubv10000336m.g, Carubv10000591m.g, Carubv10000595m.g, Carubv10000802m.g, Carubv10000846m.g, Carubv10000867m.g, Carubv10000909m.g, Carubv10001009m.g, Carubv10001065m.g, Carubv10001111m.g, Carubv10001130m.g, Carubv10001147m.g, Carubv10001186m.g, Carubv10001247m.g, Carubv10001381m.g, Carubv10001383m.g, Carubv10001437m.g, Carubv10001559m.g, Carubv10001581m.g, Carubv10001949m.g,
Carubv10002126m.g, Carubv10002217m.g, Carubv10002234m.g, Carubv10002375m.g, Carubv10002408m.g, Carubv10002752m.g, Carubv10003094m.g, Carubv10003260m.g, Carubv10003443m.g, Carubv10003474m.g, Carubv10003488m.g, Carubv10003639m.g, Carubv10003682m.g, Carubv10003875m.g, Carubv10004059m.g, Carubv10004244m.g, Carubv10004251m.g, Carubv10004258m.g, Carubv10004480m.g, Carubv10004481m.g, Carubv10004553m.g, Carubv10004578m.g, Carubv10004591m.g, Carubv10004614m.g, Carubv10004691m.g,
Carubv10004797m.g, Carubv10004808m.g, Carubv10004810m.g, Carubv10004837m.g, Carubv10004859m.g, Carubv10005022m.g, Carubv10005042m.g, Carubv10005058m.g, Carubv10005103m.g, Carubv10005157m.g, Carubv10005165m.g, Carubv10005263m.g, Carubv10005376m.g, Carubv10005416m.g, Carubv10005424m.g, Carubv10005519m.g, Carubv10005612m.g, Carubv10005640m.g, Carubv10005700m.g, Carubv10005701m.g, Carubv10005757m.g, Carubv10005776m.g, Carubv10005779m.g, Carubv10005838m.g, Carubv10006092m.g,
Carubv10006180m.g, Carubv10006197m.g, Carubv10006473m.g, Carubv10006765m.g, Carubv10006996m.g, Carubv10007016m.g, Carubv10007141m.g, Carubv10007188m.g, Carubv10007414m.g, Carubv10007663m.g, Carubv10008142m.g, Carubv10008158m.g, Carubv10008160m.g, Carubv10008333m.g, Carubv10008381m.g, Carubv10008397m.g, Carubv10008468m.g, Carubv10008568m.g, Carubv10008669m.g, Carubv10008680m.g, Carubv10008685m.g, Carubv10008695m.g, Carubv10008732m.g, Carubv10008756m.g, Carubv10008943m.g,
Carubv10009083m.g, Carubv10009150m.g, Carubv10009342m.g, Carubv10009410m.g, Carubv10009494m.g, Carubv10009556m.g, Carubv10009662m.g, Carubv10009674m.g, Carubv10009704m.g, Carubv10009726m.g, Carubv10009846m.g, Carubv10009921m.g, Carubv10010056m.g, Carubv10010067m.g, Carubv10010109m.g, Carubv10010213m.g, Carubv10010277m.g, Carubv10010280m.g, Carubv10010293m.g, Carubv10010305m.g, Carubv10010364m.g, Carubv10010415m.g, Carubv10010569m.g, Carubv10010706m.g, Carubv10010712m.g,
Carubv10010957m.g, Carubv10010995m.g, Carubv10011102m.g, Carubv10011505m.g, Carubv10011733m.g, Carubv10011762m.g, Carubv10011889m.g, Carubv10012022m.g, Carubv10012274m.g, Carubv10012506m.g, Carubv10012675m.g, Carubv10012856m.g, Carubv10012869m.g, Carubv10012883m.g, Carubv10012945m.g, Carubv10012955m.g, Carubv10012998m.g, Carubv10013022m.g, Carubv10013058m.g, Carubv10013185m.g, Carubv10013289m.g, Carubv10013296m.g, Carubv10013331m.g, Carubv10013395m.g, Carubv10013402m.g,
Carubv10013409m.g, Carubv10013439m.g, Carubv10013449m.g, Carubv10013487m.g, Carubv10013530m.g, Carubv10013574m.g, Carubv10013628m.g, Carubv10013732m.g, Carubv10013935m.g, Carubv10013988m.g, Carubv10014005m.g, Carubv10014236m.g, Carubv10014308m.g, Carubv10014313m.g, Carubv10014406m.g, Carubv10014413m.g, Carubv10014589m.g, Carubv10014620m.g, Carubv10014743m.g, Carubv10014747m.g, Carubv10014790m.g, Carubv10015050m.g, Carubv10015059m.g, Carubv10015104m.g, Carubv10015501m.g,
Carubv10015571m.g, Carubv10015756m.g, Carubv10015814m.g, Carubv10015850m.g, Carubv10015934m.g, Carubv10016338m.g, Carubv10016384m.g, Carubv10016434m.g, Carubv10016691m.g, Carubv10016774m.g, Carubv10016930m.g, Carubv10017077m.g, Carubv10017140m.g, Carubv10017405m.g, Carubv10017425m.g, Carubv10017513m.g, Carubv10017864m.g, Carubv10017931m.g, Carubv10018069m.g, Carubv10018456m.g, Carubv10018632m.g, Carubv10018758m.g, Carubv10018765m.g, Carubv10018805m.g, Carubv10018901m.g,
Carubv10019163m.g, Carubv10019228m.g, Carubv10019573m.g, Carubv10019759m.g, Carubv10019955m.g, Carubv10020195m.g, Carubv10020204m.g, Carubv10020362m.g, Carubv10020524m.g, Carubv10020671m.g, Carubv10020834m.g, Carubv10020852m.g, Carubv10020861m.g, Carubv10020893m.g, Carubv10020919m.g, Carubv10021053m.g, Carubv10021070m.g, Carubv10021185m.g, Carubv10021327m.g, Carubv10021517m.g, Carubv10021823m.g, Carubv10022149m.g, Carubv10022459m.g, Carubv10022532m.g, Carubv10022647m.g,
Carubv10022685m.g, Carubv10022703m.g, Carubv10022748m.g, Carubv10022781m.g, Carubv10022954m.g, Carubv10023027m.g, Carubv10023166m.g, Carubv10023191m.g, Carubv10023265m.g, Carubv10023326m.g, Carubv10023332m.g, Carubv10023338m.g, Carubv10023342m.g, Carubv10023453m.g, Carubv10023558m.g, Carubv10023939m.g, Carubv10023985m.g, Carubv10024199m.g, Carubv10024207m.g, Carubv10024365m.g, Carubv10024520m.g, Carubv10024628m.g, Carubv10025258m.g, Carubv10025424m.g, Carubv10025522m.g,
Carubv10025652m.g, Carubv10025778m.g, Carubv10025840m.g, Carubv10025853m.g, Carubv10025999m.g, Carubv10026006m.g, Carubv10026030m.g, Carubv10026159m.g, Carubv10026169m.g, Carubv10026216m.g, Carubv10026249m.g, Carubv10026264m.g, Carubv10026268m.g, Carubv10026312m.g, Carubv10026460m.g, Carubv10026553m.g, Carubv10026717m.g, Carubv10026756m.g, Carubv10026784m.g, Carubv10026854m.g, Carubv10026867m.g, Carubv10026888m.g, Carubv10026895m.g, Carubv10026928m.g, Carubv10026935m.g,
Carubv10026944m.g, Carubv10027038m.g, Carubv10027042m.g, Carubv10027049m.g, Carubv10027071m.g, Carubv10027096m.g, Carubv10027109m.g, Carubv10027110m.g, Carubv10027289m.g, Carubv10027290m.g, Carubv10027310m.g, Carubv10027359m.g, Carubv10027380m.g, Carubv10027650m.g, Carubv10028011m.g, Carubv10028031m.g, Carubv10028074m.g, Carubv10028384m.g, Carubv10028583m.g, Carubv10028600m.g

Targets with a motif in a conserved element (386):
Carubv10020674m.g Carubv10008114m.g Carubv10013340m.g Carubv10016492m.g Carubv10027999m.g Carubv10005236m.g Carubv10000849m.g Carubv10016485m.g Carubv10001195m.g Carubv10020728m.g Carubv10018735m.g Carubv10021504m.g Carubv10013779m.g Carubv10010931m.g Carubv10019491m.g Carubv10018124m.g Carubv10013956m.g Carubv10012842m.g Carubv10016999m.g Carubv10004141m.g Carubv10013086m.g Carubv10016080m.g Carubv10008230m.g Carubv10005311m.g Carubv10022178m.g
Carubv10015112m.g Carubv10008692m.g Carubv10023868m.g Carubv10003242m.g Carubv10006898m.g Carubv10010001m.g Carubv10013658m.g Carubv10002110m.g Carubv10001487m.g Carubv10005631m.g Carubv10008086m.g Carubv10024861m.g Carubv10026425m.g Carubv10025351m.g Carubv10021954m.g Carubv10005227m.g Carubv10022452m.g Carubv10002314m.g Carubv10022806m.g Carubv10022711m.g Carubv10012415m.g Carubv10002584m.g Carubv10024763m.g Carubv10009786m.g Carubv10026853m.g
Carubv10027550m.g Carubv10007634m.g Carubv10027512m.g Carubv10015873m.g Carubv10005881m.g Carubv10014880m.g Carubv10019656m.g Carubv10016003m.g Carubv10020889m.g Carubv10005571m.g Carubv10027156m.g Carubv10019444m.g Carubv10012073m.g Carubv10005926m.g Carubv10023633m.g Carubv10025377m.g Carubv10012912m.g Carubv10013806m.g Carubv10019440m.g Carubv10008235m.g Carubv10022661m.g Carubv10026487m.g Carubv10017216m.g Carubv10005979m.g Carubv10000355m.g
Carubv10020755m.g Carubv10013698m.g Carubv10019795m.g Carubv10017609m.g Carubv10012268m.g Carubv10011838m.g Carubv10000703m.g Carubv10004207m.g Carubv10024032m.g Carubv10008621m.g Carubv10018606m.g Carubv10010356m.g Carubv10001257m.g Carubv10013754m.g Carubv10002143m.g Carubv10016008m.g Carubv10014516m.g Carubv10016927m.g Carubv10012292m.g Carubv10018143m.g Carubv10021386m.g Carubv10015711m.g Carubv10023556m.g Carubv10004718m.g Carubv10015399m.g
Carubv10013496m.g Carubv10025663m.g Carubv10012464m.g Carubv10019439m.g Carubv10019359m.g Carubv10013941m.g Carubv10008159m.g Carubv10018819m.g Carubv10002441m.g Carubv10015865m.g Carubv10007803m.g Carubv10014676m.g Carubv10015580m.g Carubv10023152m.g Carubv10020781m.g Carubv10006041m.g Carubv10025491m.g Carubv10015134m.g Carubv10022548m.g Carubv10000962m.g Carubv10010212m.g Carubv10004007m.g Carubv10000097m.g Carubv10025430m.g Carubv10007274m.g
Carubv10016923m.g Carubv10018157m.g Carubv10011394m.g Carubv10014344m.g Carubv10026333m.g Carubv10014583m.g Carubv10025823m.g Carubv10011301m.g Carubv10027138m.g Carubv10007995m.g Carubv10023374m.g Carubv10024739m.g Carubv10010862m.g Carubv10023936m.g Carubv10020399m.g Carubv10010540m.g Carubv10006342m.g Carubv10001807m.g Carubv10025158m.g Carubv10014843m.g Carubv10004098m.g Carubv10009365m.g Carubv10015255m.g Carubv10025025m.g Carubv10012971m.g
Carubv10008576m.g Carubv10026695m.g Carubv10013678m.g Carubv10011347m.g Carubv10020854m.g Carubv10011424m.g Carubv10022075m.g Carubv10000314m.g Carubv10010694m.g Carubv10025216m.g Carubv10019876m.g Carubv10007615m.g Carubv10020842m.g Carubv10003437m.g Carubv10014256m.g Carubv10007810m.g Carubv10004640m.g Carubv10027056m.g Carubv10021944m.g Carubv10024545m.g Carubv10019035m.g Carubv10000426m.g Carubv10015614m.g Carubv10027950m.g Carubv10023272m.g
Carubv10019042m.g Carubv10018199m.g Carubv10028459m.g Carubv10022972m.g Carubv10015336m.g Carubv10012681m.g Carubv10010458m.g Carubv10013006m.g Carubv10013490m.g Carubv10020163m.g Carubv10013690m.g Carubv10023464m.g Carubv10017279m.g Carubv10019809m.g Carubv10008933m.g Carubv10010507m.g Carubv10008224m.g Carubv10027811m.g Carubv10021981m.g Carubv10002388m.g Carubv10007050m.g Carubv10026733m.g Carubv10020447m.g Carubv10001566m.g Carubv10009956m.g
Carubv10023474m.g Carubv10001899m.g Carubv10027069m.g Carubv10017134m.g Carubv10015516m.g Carubv10013567m.g Carubv10015254m.g Carubv10001680m.g Carubv10009891m.g Carubv10027046m.g Carubv10000192m.g Carubv10007291m.g Carubv10019002m.g Carubv10005013m.g Carubv10028053m.g Carubv10023908m.g Carubv10022308m.g Carubv10000299m.g Carubv10013048m.g Carubv10015088m.g Carubv10009583m.g Carubv10000184m.g Carubv10022942m.g Carubv10015636m.g Carubv10003038m.g
Carubv10007728m.g Carubv10013642m.g Carubv10001794m.g Carubv10003310m.g Carubv10005507m.g Carubv10004189m.g Carubv10005760m.g Carubv10022099m.g Carubv10009676m.g Carubv10014025m.g Carubv10024165m.g Carubv10002864m.g Carubv10000194m.g Carubv10025902m.g Carubv10003772m.g Carubv10005607m.g Carubv10013257m.g Carubv10009359m.g Carubv10012831m.g Carubv10006999m.g Carubv10015270m.g Carubv10001230m.g Carubv10009825m.g Carubv10008181m.g Carubv10011803m.g
Carubv10022393m.g Carubv10023257m.g Carubv10013173m.g Carubv10005491m.g Carubv10024331m.g Carubv10001156m.g Carubv10000472m.g Carubv10026101m.g Carubv10016200m.g Carubv10007849m.g Carubv10023568m.g Carubv10005922m.g Carubv10004561m.g Carubv10012333m.g Carubv10001749m.g Carubv10017300m.g Carubv10003259m.g Carubv10010976m.g Carubv10009065m.g Carubv10003498m.g Carubv10005763m.g Carubv10026830m.g Carubv10011706m.g Carubv10004693m.g Carubv10014499m.g
Carubv10014223m.g Carubv10016932m.g Carubv10023500m.g Carubv10005138m.g Carubv10000488m.g Carubv10019936m.g Carubv10022326m.g Carubv10020241m.g Carubv10004971m.g Carubv10012209m.g Carubv10014042m.g Carubv10019939m.g Carubv10013610m.g Carubv10023340m.g Carubv10001665m.g Carubv10018040m.g Carubv10001137m.g Carubv10002403m.g Carubv10008551m.g Carubv10014637m.g Carubv10008371m.g Carubv10004845m.g Carubv10003128m.g Carubv10004465m.g Carubv10023582m.g
Carubv10022225m.g Carubv10001087m.g Carubv10014033m.g Carubv10009517m.g Carubv10012982m.g Carubv10019982m.g Carubv10027070m.g Carubv10005370m.g Carubv10017035m.g Carubv10009444m.g Carubv10026552m.g Carubv10005751m.g Carubv10016808m.g Carubv10028027m.g Carubv10015321m.g Carubv10014592m.g Carubv10021910m.g Carubv10014321m.g Carubv10009817m.g Carubv10005489m.g Carubv10020027m.g Carubv10000092m.g Carubv10018970m.g Carubv10001723m.g Carubv10008743m.g
Carubv10020775m.g Carubv10003711m.g Carubv10026297m.g Carubv10028602m.g Carubv10024444m.g Carubv10005665m.g Carubv10006299m.g Carubv10001188m.g Carubv10026589m.g Carubv10011018m.g Carubv10003744m.g Carubv10002245m.g Carubv10023665m.g Carubv10013898m.g Carubv10027824m.g Carubv10005333m.g Carubv10006156m.g Carubv10026083m.g Carubv10003335m.g Carubv10020097m.g Carubv10006465m.g Carubv10023624m.g Carubv10004412m.g Carubv10023769m.g Carubv10018255m.g
Carubv10011004m.g Carubv10023351m.g Carubv10020208m.g Carubv10020546m.g Carubv10024427m.g Carubv10026684m.g Carubv10009028m.g Carubv10026217m.g Carubv10018311m.g Carubv10026288m.g Carubv10009029m.g Carubv10008520m.g Carubv10026978m.g Carubv10010719m.g Carubv10012350m.g Carubv10019752m.g Carubv10009058m.g Carubv10010151m.g Carubv10004835m.g Carubv10000600m.g Carubv10024424m.g Carubv10019957m.g Carubv10014110m.g Carubv10000905m.g Carubv10025911m.g
Carubv10017059m.g Carubv10010374m.g Carubv10023993m.g Carubv10009943m.g Carubv10001701m.g Carubv10003440m.g Carubv10009612m.g Carubv10015283m.g Carubv10026919m.g Carubv10022482m.g Carubv10019907m.g
